Pathway: Histidine metabolism - Brassica oleracea (wild cabbage)
KEGG pathway boe00340
Organism: Brassica oleracea (wild cabbage) (Eukaryotes > Plants > Eudicots > Mustard family)
Projected from a reference pathway through KEGG orthologs, so not all of it need apply to this organism.
Class: Metabolism > Amino acid metabolism

Histidine biosynthesis, PRPP => histidine (module M00026, complete in this genome)
1. 5-Phospho-alpha-D-ribose 1-diphosphate <=> 1-(5-Phospho-D-ribosyl)-ATP. 1-(5-Phospho-D-ribosyl)-ATP + Diphosphate <=> ATP + 5-Phospho-alpha-D-ribose 1-diphosphate (R01071, EC 2.4.2.17). Catalysed by ATP phosphoribosyltransferase: 106326971, 106343009, 106319461, 106294873.
2. 1-(5-Phospho-D-ribosyl)-ATP => Phosphoribosyl-AMP. 1-(5-Phospho-D-ribosyl)-ATP + H2O <=> Phosphoribosyl-AMP + Diphosphate (R04035, EC 3.6.1.31). Catalysed by phosphoribosyl-AMP cyclohydrolase / phosphoribosyl-ATP pyrophosphohydrolase: 106344608, 106343494.
3. Phosphoribosyl-AMP => 5-(5-Phospho-D-ribosylaminoformimino)-1-(5-phosphoribosyl)-imidazole-4-carboxamide. Phosphoribosyl-AMP + H2O <=> 5-(5-Phospho-D-ribosylaminoformimino)-1-(5-phosphoribosyl)-imidazole-4-carboxamide (R04037, EC 3.5.4.19). Catalysed by phosphoribosyl-AMP cyclohydrolase / phosphoribosyl-ATP pyrophosphohydrolase: 106344608, 106343494.
4. 5-(5-Phospho-D-ribosylaminoformimino)-1-(5-phosphoribosyl)-imidazole-4-carboxamide <=> N-(5'-Phospho-D-1'-ribulosylformimino)-5-amino-1-(5''-phospho-D-ribosyl)-4-imidazolecarboxamide (R04640, EC 5.3.1.16). Catalysed by phosphoribosylformimino-5-aminoimidazole carboxamide ribotide isomerase: 106328891, 106340238.
5. N-(5'-Phospho-D-1'-ribulosylformimino)-5-amino-1-(5''-phospho-D-ribosyl)-4-imidazolecarboxamide => D-erythro-1-(Imidazol-4-yl)glycerol 3-phosphate. N-(5'-Phospho-D-1'-ribulosylformimino)-5-amino-1-(5''-phospho-D-ribosyl)-4-imidazolecarboxamide + L-Glutamine <=> D-erythro-1-(Imidazol-4-yl)glycerol 3-phosphate + 1-(5'-Phosphoribosyl)-5-amino-4-imidazolecarboxamide + L-Glutamate (R04558, EC 4.3.2.10). Catalysed by imidazole glycerol-phosphate synthase: 106294789, 106337126.
6. D-erythro-1-(Imidazol-4-yl)glycerol 3-phosphate => 3-(Imidazol-4-yl)-2-oxopropyl phosphate. D-erythro-1-(Imidazol-4-yl)glycerol 3-phosphate <=> 3-(Imidazol-4-yl)-2-oxopropyl phosphate + H2O (R03457, EC 4.2.1.19). Catalysed by imidazoleglycerol-phosphate dehydratase: 106343080, 106292583.
7. 3-(Imidazol-4-yl)-2-oxopropyl phosphate <=> L-Histidinol phosphate. L-Histidinol phosphate + 2-Oxoglutarate <=> 3-(Imidazol-4-yl)-2-oxopropyl phosphate + L-Glutamate (R03243, EC 2.6.1.9). Catalysed by histidinol-phosphate aminotransferase: 106296700, 106322688.
8. L-Histidinol phosphate => L-Histidinol. L-Histidinol phosphate + H2O <=> L-Histidinol + Orthophosphate (R03013, EC 3.1.3.15). Catalysed by inositol-phosphate phosphatase / L-galactose 1-phosphate phosphatase / histidinol-phosphatase: 106336071.
9. L-Histidinol => L-Histidinal. L-Histidinol + NAD+ <=> L-Histidinal + NADH + H+ (R03012, EC 1.1.1.23). Catalysed by histidinol dehydrogenase: 106335847, 106313579.
10. L-Histidinal => L-Histidine. L-Histidinal + H2O + NAD+ <=> L-Histidine + NADH + H+ (R01163, EC 1.1.1.23). Catalysed by histidinol dehydrogenase: 106335847, 106313579.

Further reactions
* Imidazole-4-acetaldehyde => Imidazole-4-acetate. Imidazole-4-acetaldehyde + NAD+ + H2O <=> Imidazole-4-acetate + NADH + H+ (R04065, EC 1.2.1.3). Catalysed by aldehyde dehydrogenase (NAD+): 106315472, 106323744, 106312040, 106311632, 106312733, 106343115, 106343132, 106301303, 106331291; aldehyde dehydrogenase family 7 member A1: 106336455, 106297379.
* Carnosine => beta-Alanyl-N(pi)-methyl-L-histidine. S-Adenosyl-L-methionine + Carnosine <=> S-Adenosyl-L-homocysteine + beta-Alanyl-N(pi)-methyl-L-histidine (R02144, EC 2.1.1.22). Catalysed by carnosine N-methyltransferase: 106337436.

Compounds on the reference map, across all species
L-Glutamate; 2-Oxoglutarate; L-Aspartate; 5-Phospho-alpha-D-ribose 1-diphosphate; L-Histidine; Carnosine; Histamine; N-Formimino-L-glutamate; Urocanate; L-Histidinol; N-Formyl-L-aspartate; N-Formyl-L-glutamate; L-Histidinol phosphate; N(pi)-Methyl-L-histidine; beta-Alanyl-N(pi)-methyl-L-histidine; 3-(Imidazol-4-yl)-2-oxopropyl phosphate; L-Histidinal; 1-(5-Phospho-D-ribosyl)-ATP; Phosphoribosyl-AMP; Imidazole-4-acetate; Imidazol-5-yl-pyruvate; N-Formimino-L-aspartate; 4-Imidazolone-5-propanoate; 1-(5-Phosphoribosyl)imidazole-4-acetate; D-erythro-1-(Imidazol-4-yl)glycerol 3-phosphate; 1-(5'-Phosphoribosyl)-5-amino-4-imidazolecarboxamide; 5-(5-Phospho-D-ribosylaminoformimino)-1-(5-phosphoribosyl)-imidazole-4-carboxamide; N-(5'-Phospho-D-1'-ribulosylformimino)-5-amino-1-(5''-phospho-D-ribosyl)-4-imidazolecarboxamide; N-Methylhistamine; Imidazole-4-acetaldehyde; (1-Ribosylimidazole)-4-acetate; 4-Imidazolone-5-acetate; 4-(beta-Acetylaminoethyl)imidazole; Hydantoin-5-propionate; Imidazole lactate; Ergothioneine; Thiourocanic acid; 4-Oxoglutaramate; Hercynine; Methylimidazole acetaldehyde; Methylimidazoleacetic acid; N-Carbamyl-L-glutamate; Isoglutamine; Formylisoglutamine; Dihydrourocanate; S-(Hercyn-2-yl)-L-cysteine S-oxide; gamma-L-Glutamyl-S-(hercyn-2-yl)-L-cysteine S-oxide

Modules complete in this genome
* Histidine biosynthesis, PRPP => histidine (M00026)

Related pathways
* Pentose phosphate pathway; Purine metabolism; Alanine, aspartate and glutamate metabolism
